Pathway: Folate biosynthesis - Remersonia thermophila
KEGG pathway rthe00790
Organism: Remersonia thermophila (Eukaryotes > Fungi > Ascomycetes > Sordariomycetes)
Projected from a reference pathway through KEGG orthologs, so not all of it need apply to this organism.
Class: Metabolism > Metabolism of cofactors and vitamins

[Tetrahydrofolate biosynthesis, GTP => THF (module M00126, partly present)]
1. GTP => Formamidopyrimidine nucleoside triphosphate. GTP + H2O <=> Formamidopyrimidine nucleoside triphosphate (R00428, EC 3.5.4.16). Catalysed by GTP cyclohydrolase IA: VTJ83DRAFT_5269 (98126494).
2. Formamidopyrimidine nucleoside triphosphate => 2,5-Diaminopyrimidine nucleoside triphosphate. Formamidopyrimidine nucleoside triphosphate + H2O <=> 2,5-Diaminopyrimidine nucleoside triphosphate + Formate (R05046, EC 3.5.4.16). Catalysed by GTP cyclohydrolase IA: VTJ83DRAFT_5269.
3. 2,5-Diaminopyrimidine nucleoside triphosphate <=> 2,5-Diamino-6-(5'-triphosphoryl-3',4'-trihydroxy-2'-oxopentyl)-amino-4-oxopyrimidine (R05048, EC 3.5.4.16). Catalysed by GTP cyclohydrolase IA: VTJ83DRAFT_5269.
4. 2,5-Diamino-6-(5'-triphosphoryl-3',4'-trihydroxy-2'-oxopentyl)-amino-4-oxopyrimidine => 7,8-Dihydroneopterin 3'-triphosphate. 7,8-Dihydroneopterin 3'-triphosphate + H2O <=> 2,5-Diamino-6-(5'-triphosphoryl-3',4'-trihydroxy-2'-oxopentyl)-amino-4-oxopyrimidine (R04639, EC 3.5.4.16). Catalysed by GTP cyclohydrolase IA: VTJ83DRAFT_5269.
5. 7,8-Dihydroneopterin 3'-triphosphate => Dihydroneopterin phosphate. Reaction R04638. No gene is listed for this step.
6. Dihydroneopterin phosphate => 7,8-Dihydroneopterin. Reaction R04621. No gene is listed for this step.
* Alternative to steps 5-6: 7,8-Dihydroneopterin 3'-triphosphate => 7,8-Dihydroneopterin. 7,8-Dihydroneopterin 3'-triphosphate + 3 H2O <=> 7,8-Dihydroneopterin + 3 Orthophosphate (R04620, EC 3.1.3.1). Catalysed by alkaline phosphatase: VTJ83DRAFT_897 (98129234); alkaline phosphatase D: VTJ83DRAFT_3428 (98124449), VTJ83DRAFT_6413 (98127766).
7. 7,8-Dihydroneopterin => 6-(Hydroxymethyl)-7,8-dihydropterin. Reaction R03504. No gene is listed for this step.
8. 6-(Hydroxymethyl)-7,8-dihydropterin => 6-Hydroxymethyl-7,8-dihydropterin diphosphate. ATP + 6-(Hydroxymethyl)-7,8-dihydropterin <=> AMP + 6-Hydroxymethyl-7,8-dihydropterin diphosphate (R03503, EC 2.7.6.3). Catalysed by 2-amino-4-hydroxy-6-hydroxymethyldihydropteridine diphosphokinase / dihydropteroate synthase: VTJ83DRAFT_4253 (98125366).
9. From the product of step 7: 6-(Hydroxymethyl)-7,8-dihydropterin => Dihydropteroate. 6-(Hydroxymethyl)-7,8-dihydropterin + 4-Aminobenzoate <=> Dihydropteroate + H2O (R03066, EC 2.5.1.15). Catalysed by 2-amino-4-hydroxy-6-hydroxymethyldihydropteridine diphosphokinase / dihydropteroate synthase: VTJ83DRAFT_4253.
10. From the product of step 8: 6-Hydroxymethyl-7,8-dihydropterin diphosphate => Dihydropteroate. 6-Hydroxymethyl-7,8-dihydropterin diphosphate + 4-Aminobenzoate <=> Diphosphate + Dihydropteroate (R03067, EC 2.5.1.15). Catalysed by 2-amino-4-hydroxy-6-hydroxymethyldihydropteridine diphosphokinase / dihydropteroate synthase: VTJ83DRAFT_4253.
11. Dihydropteroate => Dihydrofolate. ATP + Dihydropteroate + L-Glutamate <=> ADP + Orthophosphate + Dihydrofolate (R02237, EC 6.3.2.12, 6.3.2.17). Catalysed by folylpolyglutamate synthase: VTJ83DRAFT_173 (98122565), VTJ83DRAFT_174 (98122576); dihydrofolate synthase: VTJ83DRAFT_5631 (98126897).
12. Dihydrofolate <=> Tetrahydrofolate. Tetrahydrofolate + NAD+ <=> Dihydrofolate + NADH + H+ (R00936, EC 1.5.1.3). Catalysed by dihydrofolate reductase: VTJ83DRAFT_1122 (98121891). Alternatively: Tetrahydrofolate + NADP+ <=> Dihydrofolate + NADPH + H+ (R00939, EC 1.5.1.3). Catalysed by dihydrofolate reductase: VTJ83DRAFT_1122.

[Molybdenum cofactor biosynthesis, GTP => molybdenum cofactor (module M00880, partly present)]
1. GTP => (8S)-3',8-Cyclo-7,8-dihydroguanosine 5'-triphosphate. GTP + S-Adenosyl-L-methionine + Reduced acceptor <=> (8S)-3',8-Cyclo-7,8-dihydroguanosine 5'-triphosphate + 5'-Deoxyadenosine + L-Methionine + Acceptor (R09394, EC 4.1.99.22). Catalysed by GTP 3',8-cyclase: VTJ83DRAFT_817 (98129146).
2. (8S)-3',8-Cyclo-7,8-dihydroguanosine 5'-triphosphate => Precursor Z. Reaction R11372. No gene is listed for this step.
3. Precursor Z => Molybdopterin. Precursor Z + 2 Thiocarboxy-[sulfur-carrier protein] <=> Molybdopterin + 2 Sulfur-carrier protein (R09395, EC 2.8.1.12). Catalysed by molybdopterin synthase catalytic subunit: VTJ83DRAFT_1829 (98122675).
4. Molybdopterin => Adenylated molybdopterin. ATP + Molybdopterin <=> Diphosphate + Adenylated molybdopterin (R09726, EC 2.7.7.75). Catalysed by gephyrin: VTJ83DRAFT_4326 (98125447).
5. Adenylated molybdopterin => Molybdoenzyme molybdenum cofactor. Adenylated molybdopterin + Molybdate <=> Molybdoenzyme molybdenum cofactor + AMP + H2O (R09735, EC 2.10.1.1). Catalysed by gephyrin: VTJ83DRAFT_4326.

[Further reactions]
* GTP => 2,5-Diamino-6-(5-phospho-D-ribosylamino)pyrimidin-4(3H)-one. GTP + 4 H2O <=> Formate + 2,5-Diamino-6-(5-phospho-D-ribosylamino)pyrimidin-4(3H)-one + 2 Orthophosphate (R00425, EC 3.5.4.25). Catalysed by GTP cyclohydrolase II: VTJ83DRAFT_4093 (98125188).
* Dihydrofolate <=> Folate. Dihydrofolate + NAD+ <=> Folate + NADH + H+ (R02235, EC 1.5.1.3). Catalysed by dihydrofolate reductase: VTJ83DRAFT_1122.
* Folate => Tetrahydrofolate. Tetrahydrofolate + 2 NAD+ <=> Folate + 2 NADH + 2 H+ (R00937, EC 1.5.1.3). Catalysed by dihydrofolate reductase: VTJ83DRAFT_1122.
* Tetrahydrofolate <=> THF-L-glutamate. ATP + Tetrahydrofolate + L-Glutamate <=> ADP + Orthophosphate + THF-L-glutamate (R00942, EC 6.3.2.17). Catalysed by folylpolyglutamate synthase: VTJ83DRAFT_173, VTJ83DRAFT_174.
* Folate => Tetrahydrofolate. Tetrahydrofolate + 2 NADP+ <=> Folate + 2 NADPH + 2 H+ (R00940, EC 1.5.1.3). Catalysed by dihydrofolate reductase: VTJ83DRAFT_1122.
* Dihydrofolate <=> Folate. Dihydrofolate + NADP+ <=> Folate + NADPH + H+ (R02236, EC 1.5.1.3). Catalysed by dihydrofolate reductase: VTJ83DRAFT_1122.
* 4a-Hydroxytetrahydrobiopterin => Dihydrobiopterin. 4a-Hydroxytetrahydrobiopterin <=> Dihydrobiopterin + H2O (R04734, EC 4.2.1.96). Catalysed by 4a-hydroxytetrahydrobiopterin dehydratase: VTJ83DRAFT_4861 (98126041).
* 7,8-Dihydrobiopterin => Tetrahydrobiopterin. Tetrahydrobiopterin + NADP+ <=> 7,8-Dihydrobiopterin + NADPH + H+ (R11765, EC 1.5.1.3). Catalysed by dihydrofolate reductase: VTJ83DRAFT_1122.
* Molybdoenzyme molybdenum cofactor => Thio-molybdenum cofactor. Molybdoenzyme molybdenum cofactor + L-Cysteine + Reduced acceptor + H+ <=> Thio-molybdenum cofactor + L-Alanine + H2O + Acceptor (R11583, EC 2.8.1.9). Catalysed by molybdenum cofactor sulfurtransferase: VTJ83DRAFT_583 (98127117).
* Chorismate => 4-Amino-4-deoxychorismate. Chorismate + L-Glutamine <=> 4-Amino-4-deoxychorismate + L-Glutamate (R01716, EC 2.6.1.85). Catalysed by para-aminobenzoate synthetase: VTJ83DRAFT_5898 (98127192), VTJ83DRAFT_6990 (98128406).
* 4-Amino-4-deoxychorismate => 4-Aminobenzoate. 4-Amino-4-deoxychorismate <=> 4-Aminobenzoate + Pyruvate (R05553, EC 4.1.3.38). Catalysed by 4-amino-4-deoxychorismate lyase: VTJ83DRAFT_3492 (98124520), VTJ83DRAFT_3599 (98124638).
* THF-polyglutamate <=> THF-polyglutamate. ATP + THF-polyglutamate(n) + L-Glutamate <=> ADP + Orthophosphate + THF-polyglutamate(n+1) (R04241, EC 6.3.2.17). Catalysed by folylpolyglutamate synthase: VTJ83DRAFT_173, VTJ83DRAFT_174.
